Starch and sucrose metabolism - Jeotgalibaca ciconiae
KEGG pathway jeh00500
Organism: Jeotgalibaca ciconiae (Prokaryotes > Bacteria > Bacilli > Jeotgalibaca)
The steps and any description are KEGG's general ones. This genome's genes are matched to them by orthology.
Class: Metabolism > Carbohydrate metabolism

Glycogen biosynthesis, glucose-1P => glycogen/starch (module M00854, complete in this genome):
Step 1: D-Glucose 1-phosphate => UDP-glucose. UTP + D-Glucose 1-phosphate <=> Diphosphate + UDP-glucose (R00289, EC 2.7.7.9). Catalysed by UTP--glucose-1-phosphate uridylyltransferase: galU (EJN90_08135), galU (EJN90_09925).
Step 2: UDP-glucose => Amylose. Reaction R00292. No gene is listed for this step.
Step 3: From the substrate of step 1: D-Glucose 1-phosphate => ADP-glucose. ATP + D-Glucose 1-phosphate <=> Diphosphate + ADP-glucose (R00948, EC 2.7.7.27). Catalysed by glucose-1-phosphate adenylyltransferase: glgD (EJN90_00615), EJN90_00620.
Step 4: ADP-glucose => Amylose. ADP-glucose + Amylose <=> ADP + Amylose (R02421, EC 2.4.1.21). Catalysed by starch synthase: glgA (EJN90_00610).
Step 5: Amylose <=> Starch (R02110, EC 2.4.1.18). Catalysed by 1,4-alpha-glucan branching enzyme: glgB (EJN90_00625).

Glycogen degradation, glycogen => glucose-6P (module M00855, partly present):
Step 1: Starch => D-Glucose 1-phosphate. Starch + Orthophosphate <=> Amylose + D-Glucose 1-phosphate (R02111, EC 2.4.1.1). Catalysed by glycogen phosphorylase: EJN90_00605; pullulanase: pulA (EJN90_10155).
Step 2: D-Glucose 1-phosphate <=> D-Glucose 6-phosphate (R08639, EC 5.4.2.2). Catalysed by phosphoglucomutase: EJN90_08155.

Further reactions:
  D-Glucose => D-Glucose 6-phosphate. ATP + D-Glucose <=> ADP + D-Glucose 6-phosphate (R00299, EC 2.7.1.2). Catalysed by glucokinase: EJN90_02680, EJN90_11755.
  beta-D-Glucose 1-phosphate <=> D-Glucose 6-phosphate (R11310, EC 5.4.2.6). Catalysed by beta-phosphoglucomutase: pgmB (EJN90_08370), pgmB (EJN90_10225).
  D-Glucose 6-phosphate <=> D-Fructose 6-phosphate (R00771, EC 5.3.1.9). Catalysed by glucose-6-phosphate isomerase: EJN90_13405.
  alpha,alpha'-Trehalose 6-phosphate => D-Glucose + D-Glucose 6-phosphate. H2O + alpha,alpha'-Trehalose 6-phosphate <=> D-Glucose + D-Glucose 6-phosphate (R00837, EC 3.2.1.93). Catalysed by trehalose-6-phosphate hydrolase: treC (EJN90_06365).
  alpha,alpha-Trehalose => alpha,alpha'-Trehalose 6-phosphate. alpha,alpha-Trehalose + Protein N(pi)-phospho-L-histidine <=> alpha,alpha'-Trehalose 6-phosphate + Protein histidine (R02780, EC 2.7.1.201). Catalysed by sugar PTS system EIIA component: EJN90_00545; trehalose PTS system EIIBC or EIIBCA component: treB (EJN90_06360).
  Cellobiose => D-Glucose. Cellobiose + H2O <=> 2 D-Glucose (R00306, EC 3.2.1.21). Catalysed by beta-glucosidase: EJN90_09505.
  Cellobiose => 6-Phospho-beta-D-glucosyl-(1,4)-D-glucose. Protein N(pi)-phospho-L-histidine + Cellobiose <=> Protein histidine + 6-Phospho-beta-D-glucosyl-(1,4)-D-glucose (R11172, EC 2.7.1.205). Catalysed by cellobiose PTS system EIIA component: EJN90_02070, EJN90_04020, EJN90_13580; cellobiose PTS system EIIB component: EJN90_00005, EJN90_02075, EJN90_04030, EJN90_07105, EJN90_13590; cellobiose PTS system EIIC component: celB (EJN90_02060), EJN90_04025, EJN90_10050, EJN90_13495, celB (EJN90_13570).
  6-Phospho-beta-D-glucosyl-(1,4)-D-glucose => D-Glucose 6-phosphate + D-Glucose. 6-Phospho-beta-D-glucosyl-(1,4)-D-glucose + H2O <=> D-Glucose + D-Glucose 6-phosphate (R00839, EC 3.2.1.86). Catalysed by 6-phospho-beta-glucosidase: EJN90_05035; 6-phospho-beta-glucosidase: EJN90_02065, EJN90_04035, EJN90_05145, EJN90_06830, EJN90_07720, EJN90_13565.
  Cellulose => Cellodextrin. Cellulose + H2O <=> Cellulose + Cellodextrin (R11307, EC 3.2.1.4). Catalysed by endoglucanase: EJN90_07735.
  Cellodextrin => Cellobiose + D-Glucose. Cellodextrin + (n-2) H2O <=> (n-2) D-Glucose + Cellobiose (R02887, EC 3.2.1.21). Catalysed by beta-glucosidase: EJN90_09505.
  Cellodextrin <=> Cellobiose (R11308, EC 3.2.1.4). Catalysed by endoglucanase: EJN90_07735.
  Starch <=> Dextrin + Maltose (R02112, EC 3.2.1.1, 3.2.1.133). Catalysed by alpha-amylase: EJN90_05720; cyclomaltodextrinase / maltogenic alpha-amylase / neopullulanase: EJN90_10070.
  Maltose => D-Glucose. Maltose + H2O <=> 2 D-Glucose (R00028, EC 3.2.1.20). Catalysed by alpha-glucosidase: EJN90_10190.
  Maltose => D-Glucose + beta-D-Glucose 1-phosphate. Maltose + Orthophosphate <=> D-Glucose + beta-D-Glucose 1-phosphate (R01555, EC 2.4.1.8). Catalysed by maltose phosphorylase: EJN90_08375, EJN90_10220.
  Maltose => Maltose 6'-phosphate. Protein N(pi)-phospho-L-histidine + Maltose <=> Protein histidine + Maltose 6'-phosphate (R04111, EC 2.7.1.208). Catalysed by sugar PTS system EIIA component: EJN90_00545; maltose/glucose PTS system EIICB component: EJN90_04645, EJN90_09170, EJN90_09385; maltose PTS system EIICB or EIICBA component: EJN90_08380.
  Maltose 6'-phosphate => Maltose. Maltose 6'-phosphate + H2O <=> Maltose + Orthophosphate (R10486, EC 3.1.3.90). Catalysed by maltose 6'-phosphate phosphatase: EJN90_08385.
  Cyclomaltodextrin => Maltodextrin. Cyclomaltodextrin + H2O <=> Maltodextrin (R03122, EC 3.2.1.54). Catalysed by cyclomaltodextrinase / maltogenic alpha-amylase / neopullulanase: EJN90_10070.
  Maltodextrin => Maltose. Maltodextrin + H2O <=> Maltose (R11262, EC 3.2.1.1, 3.2.1.133). Catalysed by alpha-amylase: EJN90_05720; cyclomaltodextrinase / maltogenic alpha-amylase / neopullulanase: EJN90_10070.
  Sucrose => D-Glucose + D-Fructose. Sucrose + H2O <=> D-Fructose + D-Glucose (R00801, EC 3.2.1.20, 3.2.1.26). Catalysed by alpha-glucosidase: EJN90_10190; beta-fructofuranosidase: EJN90_04125, EJN90_04865, EJN90_09515.
  D-Fructose => D-Fructose 6-phosphate. ATP + D-Fructose <=> ADP + D-Fructose 6-phosphate (R00760, EC 2.7.1.4). Catalysed by fructokinase: EJN90_04120, EJN90_04840, EJN90_06020.
  Sucrose <=> D-Fructose + D-Glucose 1-phosphate. Sucrose + Orthophosphate <=> D-Fructose + D-Glucose 1-phosphate (R00803, EC 2.4.1.7). Catalysed by sucrose phosphorylase: gtfA (EJN90_09285).
  Sucrose => Sucrose 6-phosphate. Sucrose + Protein N(pi)-phospho-L-histidine <=> Sucrose 6-phosphate + Protein histidine (R00811, EC 2.7.1.211). Catalysed by sucrose PTS system EIIBCA or EIIBC component: EJN90_04860, EJN90_07545, EJN90_09510.
  Sucrose 6-phosphate => D-Fructose + D-Glucose 6-phosphate. Sucrose 6-phosphate + H2O <=> D-Fructose + D-Glucose 6-phosphate (R03921, EC 3.2.1.26). Catalysed by beta-fructofuranosidase: EJN90_04125, EJN90_04865, EJN90_09515.
  beta-D-Glucoside => D-Glucose. beta-D-Glucoside + H2O <=> D-Glucose + ROH (R03527, EC 3.2.1.21). Catalysed by beta-glucosidase: EJN90_09505.

Modules complete in this genome:
  Glycogen biosynthesis, glucose-1P => glycogen/starch (M00854)
